TCA cycle in Pedobacter ruber DSM 24536
Subsystem of EMBL GEMs Pedobacter ruber DSM 24536, a genome-scale metabolic model of Pedobacter ruber DSM 24536. It holds 3 reactions and 4 genes.
The model file names no subsystems; reactions are grouped by the subsystem or pathway that their identifiers have in BiGG, VMH, KEGG or MetaCyc, so a group may be only a fragment of its pathway.

- ATP + Bicarbonate + Pyruvate → ADP + H+ + Oxaloacetate + Phosphate in the cytosol. Pyruvate carboxylase (EC 6.4.1.1), encoded by WP_090705019.1.
- NAD+ + Dihydrolipoamide → H+ + NADH + Lipoamide in the cytosol. Pyruvate dehydrogenase (dihydrolipoamide dehydrogenase) reversible (EC 1.8.1.4), encoded by WP_090703778.1 or WP_090705756.1.
- 2-Oxoglutarate + H+ + Lipoamide ⇌ CO2 + S Succinyldihydrolipoamide in the cytosol. Oxoglutarate dehydrogenase (lipoamide) (EC 1.2.4.2), encoded by WP_090705763.1.

Genes: WP_090705763.1, WP_090705019.1, WP_090703778.1, WP_090705756.1